Organism: Bos taurus
Category: Protein Pathway
Propagated by homology from SMP0111853

Summary:
Protein synthesis is an essential life process that builds the important large amino acid macromolecules that function as enzymes, antibodies, and cellular structural components. Although synthesis begins with the transcription of DNA into RNA, this pathway depicts the reactions that occur during translation. Transcribed messenger RNA (mRNA), which contains the genetic code to direct protein synthesis, is transported out of the nucleus and becomes bound to ribosomes in the cytoplasm or endoplasmic reticulum. The amino acids required to assemble polypeptide chains are delivered to the ribosomes using transfer RNA (tRNA). Each tRNA molecule has both a binding site for a specific amino acid and a three-nucleotide sequence called the anticodon that forms three complementary base pairs with an mRNA codon. Charging or loading the appropriate amino acid onto its tRNA is carried out by an aminoacyl-tRNA synthetase (aaRS or ARS), also called tRNA-ligase. This enzyme catalyzes the esterification of an amino acid to one of all its compatible tRNAs to form an aminoacyl-tRNA. Each of the twenty amino acids has a corresponding aa-tRNA made by a specific aminoacyl-tRNA synthetase. Ribosomes match the anticodons of the charged tRNA molecules with successive codons of the mRNA. After a match is found, the ribosome transfers the amino acid from the matching tRNA onto the growing peptide chain via a reaction termed peptide condensation, and the tRNAs, no longer carrying amino acids, are released.

Steps:
1. L-Arginine + tRNA(Arg) + Adenosine triphosphate => Adenosine monophosphate + L-Arginyl-tRNA(Arg) + Pyrophosphate; catalyst: Arginine--tRNA ligase, cytoplasmic (RARS1); in Cytoplasm
2. L-Arginyl-tRNA(Arg) + Large 60S Ribosomal Subunit (Bos taurus)_Small 40S Ribosomal Subunit (Bos taurus)_mRNA (RPS16, RPS3A, RPSA, RPS11, RPS28, RPS2, RPS20, RPS8, RPS4X, RPS10, RPS23, RPS21, RPS7, RPS3, RPS9, RPS19, RPS25, RPS6, RPS18, RPS26, RPS24, RPS17, RPS5, RPS13, RPS15A, RPS29, RPS15, FAU, RPS27, RACK1, RPS12, RPL39, RPL4, RPL17, RPL28, RPL18A, RPL27, RPL27A, RPLP2, RPLP0, RPL36A, RPL18, RPL10A, RPL23, RPL36, RPL13, RPLP1, RPL35, RPL9, RPL24, RPL29, RPL35A, RPL10, RPL32, RPL37, RPL22, RPL7A, RPL14, RPL6, RPL21, RPL8, RPL13A, RPL37A, RPL15, RPL34, RPL11, RPL7, RPL12, UBA52, RPL19, RPL30, RPL3, RPL23A, RPL38, RPL5, RPL31, RPL26) => L-Arginyl-tRNA(Arg)_Large 60S Ribosomal Subunit (Bos taurus)_Small 40S Ribosomal Subunit (Bos taurus)_mRNA (RPS16, RPS3A, RPSA, RPS11, RPS28, RPS2, RPS20, RPS8, RPS4X, RPS10, RPS23, RPS21, RPS7, RPS3, RPS9, RPS19, RPS25, RPS6, RPS18, RPS26, RPS24, RPS17, RPS5, RPS13, RPS15A, RPS29, RPS15, FAU, RPS27, RACK1, RPS12, RPL39, RPL4, RPL17, RPL28, RPL18A, RPL27, RPL27A, RPLP2, RPLP0, RPL36A, RPL18, RPL10A, RPL23, RPL36, RPL13, RPLP1, RPL35, RPL9, RPL24, RPL29, RPL35A, RPL10, RPL32, RPL37, RPL22, RPL7A, RPL14, RPL6, RPL21, RPL8, RPL13A, RPL37A, RPL15, RPL34, RPL11, RPL7, RPL12, UBA52, RPL19, RPL30, RPL3, RPL23A, RPL38, RPL5, RPL31, RPL26); in Cytoplasm

Linked pathways:
Arginine and Proline Metabolism (SMP0087178) via L-Arginine

Proteins:
40S ribosomal protein S8 (RPS8, Q5E958); 40S ribosomal protein S7 (RPS7, A6H769); 40S ribosomal protein S9 (RPS9, A6QLG5); 40S ribosomal protein S6 (RPS6, Q5E995); 40S ribosomal protein S12 (RPS12, Q76I81); 40S ribosomal protein S13 (RPS13, Q56JX8); 40S ribosomal protein S11 (RPS11, Q3T0V4); 40S ribosomal protein S10 (RPS10, Q3T0F4); 60S ribosomal protein L10a (RPL10A, Q5E9E6); 60S ribosomal protein L9 (RPL9, Q3SYR7); 40S ribosomal protein S2 (RPS2, O18789); 60S ribosomal protein L8 (RPL8, Q3T0S6); 60S ribosomal protein L12 (RPL12, P61284); 40S ribosomal protein S5 (RPS5, Q5E988); 60S ribosomal protein L13a (RPL13A, Q3SZ90); 40S ribosomal protein S3 (RPS3, Q3T169); 60S ribosomal protein L11 (RPL11, Q3T087); 40S ribosomal protein S4 (RPS4X, P79103); Arginine--tRNA ligase, cytoplasmic (RARS1, A7YW98); 60S ribosomal protein L10 (RPL10, Q9XSI3); 40S ribosomal protein S3a (RPS3A, Q56JV9); 60S ribosomal protein L15 (RPL15, Q5EAD6); 60S ribosomal protein L14 (RPL14, Q3T0U2); 60S ribosomal protein L13 (RPL13, Q56JZ1); Similar to ribosomal protein L21 (RPL21, Q861S4); 60S ribosomal protein L18a (RPL18A, Q3T003); 60S ribosomal protein L17 (RPL17, Q3T025); 60S ribosomal protein L19 (RPL19, Q3T0W9); 60S ribosomal protein L18 (RPL18, Q5E973); 60S ribosomal protein L37 (RPL37, P79244); 60S ribosomal protein L36 (RPL36, Q3T171); 40S ribosomal protein S30 (FAU, P62866); 60S ribosomal protein L36a (RPL36A, Q3SZ59); 40S ribosomal protein S29 (RPS29, P62276); 60S ribosomal protein L37a (RPL37A, Q3MIC0); 40S ribosomal protein SA (RPSA, P26452); 60S ribosomal protein L39 (RPL39, Q3T051); Ubiquitin-60S ribosomal protein L40 (UBA52, P63048); 60S ribosomal protein L38 (RPL38, Q32PB9); Receptor of activated protein C kinase 1 (RACK1, P63243); 60S ribosomal protein L3 (RPL3, P39872); 60S acidic ribosomal protein P2 (RPLP2, P42899); 60S acidic ribosomal protein P1 (RPLP1, Q56K14); 60S ribosomal protein L4 (RPL4, Q58DW0); 60S acidic ribosomal protein P0 (RPLP0, Q95140); 60S ribosomal protein L7a (RPL7A, Q2TBQ5); 60S ribosomal protein L6 (RPL6, Q58DQ3); 60S ribosomal protein L7 (RPL7, Q58DT1); 60S ribosomal protein L5 (RPL5, Q58DW5); 40S ribosomal protein S16 (RPS16, Q3T0X6); 60S ribosomal protein L23 (RPL23, Q3T057); 60S ribosomal protein L23a (RPL23A, Q24JY1); 40S ribosomal protein S15a (RPS15A, Q76I82); 60S ribosomal protein L24 (RPL24, Q862I1); 40S ribosomal protein S15 (RPS15, Q56K10); Ribosomal protein L22 (RPL22, F1N301); Similar to ribosomal protein S14 (Q862B7); 60S ribosomal protein L27 (RPL27, P61356); 40S ribosomal protein S20 (RPS20, Q3ZBH8); 60S ribosomal protein L26 (RPL26, P61257); 40S ribosomal protein S17 (RPS17, A5PK63); 40S ribosomal protein S19 (RPS19, Q32PD5); 60S ribosomal protein L27a (RPL27A, Q56K03); 40S ribosomal protein S18 (RPS18, Q3T0R1); 60S ribosomal protein L31 (RPL31, Q56JX3); 40S ribosomal protein S21 (RPS21, Q32PB8); 60S ribosomal protein L28 (RPL28, Q3T0L7); 60S ribosomal protein L30 (RPL30, Q3T0D5); 40S ribosomal protein S24 (RPS24, Q56JU9); 60S ribosomal protein L29 (RPL29, Q58DW3); 40S ribosomal protein S23 (RPS23, Q3T199); 60S ribosomal protein L35 (RPL35, Q3MHM7); 40S ribosomal protein S28 (RPS28, Q56JX6); 40S ribosomal protein S26 (RPS26, Q56JV1); 60S ribosomal protein L32 (RPL32, Q3SZQ6); 60S ribosomal protein L35a (RPL35A, Q56JY1); 40S ribosomal protein S27 (RPS27, Q2KHT7); Ribosomal protein L34 (RPL34, F1ML72); 40S ribosomal protein S25 (RPS25, Q56JX5)

Metabolites:
Adenosine monophosphate; Adenosine triphosphate; L-Arginine; Pyrophosphate

References:
PMID 10684968, PMID 7948030, PMID 16305752, PMID 10841175, PMID 12658628, PMID 19393038, PMID 7588717, PMID 1170880, PMID 6254502

Pathway: Protein Synthesis: Arginine (SMP0119383, PW120606)